Cell wall organisation > sporopollenin > export
Daucus carota, MapMan bin assignment (PLAZA 5.0)

Identifier: 21.8.2
Parent bin: Cell wall organisation > sporopollenin
Child terms with annotated genes: Cell wall organisation > sporopollenin > export > sporopollenin precursor exporter (2)

Cell wall organisation > sporopollenin > export > sporopollenin precursor exporter (2):
DCAR_013252, DCAR_017069
